Bacterial secretion system - Actinomyces timonensis
KEGG pathway atin03070
Organism: Actinomyces timonensis (Prokaryotes > Bacteria > Actinomycetota > Actinomyces)
Derived from the reference map by orthology, which does not show that the pathway is active here.
Only part of this genome's gene assignments is listed here.
Class: Environmental Information Processing > Membrane transport

## Genes
  secG (ABXS69_05930): preprotein translocase subunit SecG [K03075]
